MapMan bin: Amino acid metabolism > biosynthesis > shikimate family > shikimate pathway > 3-deoxy-D-arabino-heptulosonate 7-phosphate (DAHP) synthase
Species: Secale cereale
Database: MapMan bin assignment (PLAZA 5.0)
Identifier: 4.1.5.1.1
Parent bin: Amino acid metabolism > biosynthesis > shikimate family > shikimate pathway

Genes assigned to this bin (2):
- GWHGASIY007288
- GWHGASIY002843
